MapMan bin: Coenzyme metabolism > iron-sulfur cluster assembly machinery > plastidial SUF system
Species: Daucus carota
Database: MapMan bin assignment (PLAZA 5.0)
Identifier: 7.11.1
Parent bin: Coenzyme metabolism > iron-sulfur cluster assembly machinery
Child terms with annotated genes: Coenzyme metabolism > iron-sulfur cluster assembly machinery > plastidial SUF system > assembly phase (6); Coenzyme metabolism > iron-sulfur cluster assembly machinery > plastidial SUF system > transfer phase (7)

Coenzyme metabolism > iron-sulfur cluster assembly machinery > plastidial SUF system > assembly phase (6):
DCAR_007452 DCAR_008142 DCAR_008285 DCAR_013778 DCAR_018048 DCAR_021423

Coenzyme metabolism > iron-sulfur cluster assembly machinery > plastidial SUF system > transfer phase (7):
DCAR_011459, DCAR_027258, DCAR_029272, DCAR_006702, DCAR_017986, DCAR_020437, DCAR_014691
